Citric acid cycle in Alistipes putredinis DSM 17216
Subsystem of AGORA2 Alistipes putredinis DSM 17216, a genome-scale metabolic model of Alistipes putredinis DSM 17216, version 2.01. It holds 12 reactions and 9 genes.

1. succinate dehyrdogenase, EC 1.3.99.1
   FADH2 + Ubiquinone-8 ⇌ FAD + Ubiquinol-8  (cytosol)
   Genes: g.1522.peg.1786 and g.1522.peg.1834
   MetaNetX MNXR84240

2. fumarate reductase, EC 1.3.99.1
   Fumarate + Menaquinol 8 → Menaquinone 8 + Succinate  (cytosol)
   Genes: 445970.5.1962_25_32.peg or 445970.5.1963_22.peg or 445970.5.1964_23.peg
   MetaNetX MNXR26704

3. succinate dehydrogenase (irreversible) (menaquinone8)
   Menaquinone 8 + Succinate → Fumarate + Menaquinol 8  (cytosol)
   Genes: 445970.5.1962_25_32.peg

4. fumarate reductase, EC 1.3.99.1
   2-Demethylmenaquinol 8 + Fumarate → 2-Demethylmenaquinone 8 + Succinate  (cytosol)
   Genes: 445970.5.1962_25_32.peg or 445970.5.1963_22.peg or 445970.5.1964_23.peg
   MetaNetX MNXR69006

5. succinate dehydrogenase, EC 1.3.5.2
   FAD + Succinate ⇌ FADH2 + Fumarate  (cytosol)
   MetaNetX MNXR82874

6. fumarate reductase, EC 1.3.99.1
   Fumarate + Ubiquinol-8 → Ubiquinone-8 + Succinate  (cytosol)

7. succinate dehydrogenase (irreversible), EC 1.3.5.2
   Ubiquinone-8 + Succinate → Fumarate + Ubiquinol-8  (cytosol)
   Genes: 445970.5.1962_25_32.peg
   MetaNetX MNXR69008

8. Fumarase, EC 4.2.1.2
   Fumarate + H2O ⇌ L-malate  (cytosol)
   Genes: 445970.5.1870_37.peg
   Rhea 12463; KEGG R01082; MetaNetX MNXR99705

9. Malate Dehydrogenase, EC 1.1.1.299, 1.1.1.37
   L-malate + NAD+ ⇌ H+ + NADH + Oxaloacetate  (cytosol)
   Genes: 445970.5.827_38.peg
   Rhea 21435; KEGG R00342; MetaNetX MNXR101439

10. phosphoenolpyruvate carboxykinase, EC 4.1.1.49
   ATP + Oxaloacetate → ADP + CO2 + Phosphoenolpyruvate  (cytosol)
   Genes: 445970.5.759_20.peg

11. succinyl-CoA synthetase (ADP-forming), EC 6.2.1.5
   ATP + CoA + Succinate ⇌ ADP + phosphate + Succinyl-CoA  (cytosol)
   MetaNetX MNXR4958

12. 2-oxoglutarate synthase (rev), EC 1.2.7.3
   CO2 + Reduced ferredoxin + Succinyl-CoA ⇌ 2-Oxoglutarate + CoA + Oxidized ferredoxin + H+  (cytosol)
   Genes: 445970.5.1116_15.peg
   MetaNetX MNXR84838

Genes: 445970.5.1962_25_32.peg, 445970.5.1963_22.peg, 445970.5.1964_23.peg, 445970.5.1870_37.peg, 445970.5.827_38.peg, 445970.5.1116_15.peg, 445970.5.759_20.peg, g.1522.peg.1786, g.1522.peg.1834